A KEGG organism pathway
Organism: Bergeyella porcorum (Prokaryotes > Bacteria > Bacteroidota > Bergeyella)
Derived from the reference map by orthology, which does not show that the pathway is active here.

Reaction sequence 1 (genes listed for only part of it):
(1) Chorismate <=> Isochorismate (R01717, EC 5.4.4.2). Catalysed by isochorismate synthase: entC (BPO_0129).
(2) Isochorismate => 2-Succinyl-5-enolpyruvyl-6-hydroxy-3-cyclohexene-1-carboxylate. Isochorismate + 2-Oxoglutarate <=> 2-Succinyl-5-enolpyruvyl-6-hydroxy-3-cyclohexene-1-carboxylate + CO2 (R08165, EC 2.2.1.9). Catalysed by 2-succinyl-5-enolpyruvyl-6-hydroxy-3-cyclohexene-1-carboxylate synthase: menD (BPO_1675).
(3) 2-Succinyl-5-enolpyruvyl-6-hydroxy-3-cyclohexene-1-carboxylate => (1R,6R)-6-Hydroxy-2-succinylcyclohexa-2,4-diene-1-carboxylate. Reaction R08166. No gene is listed for this step.
(4) (1R,6R)-6-Hydroxy-2-succinylcyclohexa-2,4-diene-1-carboxylate => 2-Succinylbenzoate. 2-Succinylbenzoate + H2O <=> (1R,6R)-6-Hydroxy-2-succinylcyclohexa-2,4-diene-1-carboxylate (R04031, EC 4.2.1.113). Catalysed by o-succinylbenzoate synthase: BPO_0719.
(5) 2-Succinylbenzoate => 2-Succinylbenzoyl-CoA. ATP + 2-Succinylbenzoate + CoA <=> AMP + Diphosphate + 2-Succinylbenzoyl-CoA (R04030, EC 6.2.1.26). Catalysed by o-succinylbenzoate---CoA ligase: menE (BPO_2088).
(6) 2-Succinylbenzoyl-CoA <=> 1,4-Dihydroxy-2-naphthoyl-CoA. 2-Succinylbenzoyl-CoA <=> 1,4-Dihydroxy-2-naphthoyl-CoA + H2O (R07263, EC 4.1.3.36). Catalysed by naphthoate synthase: menB (BPO_0363).
(7) 1,4-Dihydroxy-2-naphthoyl-CoA => 1,4-Dihydroxy-2-naphthoate. 1,4-Dihydroxy-2-naphthoyl-CoA + H2O <=> 1,4-Dihydroxy-2-naphthoate + CoA (R07262, EC 3.1.2.28). Catalysed by 1,4-dihydroxy-2-naphthoyl-CoA hydrolase: BPO_0130.
(8) 1,4-Dihydroxy-2-naphthoate + all-trans-Polyprenyl diphosphate => Demethylmenaquinol. all-trans-Polyprenyl diphosphate + 1,4-Dihydroxy-2-naphthoate <=> Demethylmenaquinol + Diphosphate + CO2 (R10757, EC 2.5.1.74). Catalysed by 1,4-dihydroxy-2-naphthoate polyprenyltransferase: menA (BPO_0210).
(9) Demethylmenaquinol => Menaquinol. Demethylmenaquinol + S-Adenosyl-L-methionine <=> Menaquinol + S-Adenosyl-L-homocysteine (R09736, EC 2.1.1.163). Catalysed by demethylmenaquinone methyltransferase / 2-methoxy-6-polyprenyl-1,4-benzoquinol methylase: ubiE (BPO_0758).

Further reactions:
- 2-Methoxy-6-all-trans-polyprenyl-1,4-benzoquinol => 5-Methoxy-2-methyl-3-(all-trans-polyprenyl)benzene-1,4-diol. S-Adenosyl-L-methionine + 2-Methoxy-6-all-trans-polyprenyl-1,4-benzoquinol <=> S-Adenosyl-L-homocysteine + 5-Methoxy-2-methyl-3-(all-trans-polyprenyl)benzene-1,4-diol (R09737, EC 2.1.1.201). Catalysed by demethylmenaquinone methyltransferase / 2-methoxy-6-polyprenyl-1,4-benzoquinol methylase: ubiE.
- 2-Polyprenyl-6-methoxy-1,4-benzoquinone + S-Adenosyl-L-methionine <=> 2-Polyprenyl-3-methyl-6-methoxy-1,4-benzoquinone + S-Adenosyl-L-homocysteine (R08774). Catalysed by demethylmenaquinone methyltransferase / 2-methoxy-6-polyprenyl-1,4-benzoquinol methylase: ubiE.

This pathway is Ubiquinone and other terpenoid-quinone biosynthesis - Bergeyella porcorum.
KEGG pathway bpor00130
Class: Metabolism > Metabolism of cofactors and vitamins

Ubiquinone (UQ), also called coenzyme Q, and plastoquinone (PQ) are electron carriers in oxidative phosphorylation and photosynthesis, respectively. The quinoid nucleus of ubiquinone is derived from the shikimate pathway; 4-hydroxybenzoate is directly formed from chorismate in bacteria, while it can be formed from either chorismate or tyrosine in yeast. The following biosynthesis of terpenoid moiety involves reactions of prenylation, decarboxylation, and three hydroxylations alternating with three methylations. The order of these reactions are somewhat different between bacteria and yeast. Phylloquinone (vitamin K1), menaquinone (vitamin K2), and tocopherol (vitamin E) are fat-soluble vitamins. Phylloquinone is a compound present in all photosynthetic plants serving as a cofactor for photosystem I-mediated electron transport. Menaquinone is an obligatory component of the electron-transfer pathway in bacteria.
